Organism: Montanilutibacter psychrotolerans. Proteins placed by automatic annotation (unreviewed entries).

Sub-pathway: L-serine from 3-phospho-D-glycerate
Step 1 of 3: phosphoglycerate dehydrogenase (EC 1.1.1.95); 2-oxoglutarate reductase (EC 1.1.1.399). Genes: EER27_16335 (A0A3M8SM31)
  (2R)-3-phosphoglycerate + NAD(+) = 3-phosphooxypyruvate + NADH + H(+) [RHEA:12641]
  (R)-2-hydroxyglutarate + NAD(+) = 2-oxoglutarate + NADH + H(+) [RHEA:49612]
Step 2 of 3: phosphoserine transaminase (EC 2.6.1.52). Genes: serC (EER27_12015, A0A3M8SPM1)
  O-phospho-L-serine + 2-oxoglutarate = 3-phosphooxypyruvate + L-glutamate [RHEA:14329]
  4-(phosphooxy)-L-threonine + 2-oxoglutarate = (R)-3-hydroxy-2-oxo-4-phosphooxybutanoate + L-glutamate [RHEA:16573]

Pathway: L-serine biosynthesis (amino-acid biosynthesis) in Montanilutibacter psychrotolerans.
